Carbapenem biosynthesis - Haemophilus pittmaniae
KEGG pathway hpit00332
Organism: Haemophilus pittmaniae (Prokaryotes > Bacteria > other Gammaproteobacteria > Haemophilus)
Genes are placed on KEGG's reference pathway by orthology. The organism may not use every step.
Class: Metabolism > Biosynthesis of other secondary metabolites

## Reactions
- L-Glutamate => L-Glutamyl 5-phosphate. ATP + L-Glutamate <=> ADP + L-Glutamyl 5-phosphate (R00239, EC 2.7.2.11). Catalysed by glutamate 5-kinase: proB (NCTC13334_00256).
- L-Glutamyl 5-phosphate => L-Glutamate 5-semialdehyde. L-Glutamate 5-semialdehyde + Orthophosphate + NADP+ <=> L-Glutamyl 5-phosphate + NADPH + H+ (R03313, EC 1.2.1.41). Catalysed by glutamate-5-semialdehyde dehydrogenase: proA (NCTC13334_01391).
